Pyridoxal 5'-phosphate salvage in Lachancea quebecensis

Class: Cofactor metabolism. Proteins placed by automatic annotation (unreviewed entries).

Sub-pathway: pyridoxal 5'-phosphate from pyridoxine 5'-phosphate
Step 1 of 1: pyridoxal 5'-phosphate synthase (EC 1.4.3.5). Genes: LAQU0_S03e06590g (A0A0N7ML89)
  pyridoxine 5'-phosphate + O2 = pyridoxal 5'-phosphate + H2O2 [RHEA:15149]
  pyridoxamine 5'-phosphate + O2 + H2O = pyridoxal 5'-phosphate + H2O2 + NH4(+) [RHEA:15817]
